Organism: Elaeis guineensis
Source: MapMan bin assignment (PLAZA 5.0)

Genes assigned to this bin (8):
p5.00_sc00047_p0012, p5.00_sc00004_p0175, p5.00_sc00073_p0021, p5.00_sc00090_p0034, p5.00_sc00060_p0058, p5.00_sc00090_p0033, p5.00_sc00276_p0015, p5.00_sc00117_p0015

MapMan bin: Protein homeostasis > ubiquitin-proteasome system > ubiquitin-fold protein conjugation > Cullin-based ubiquitylation complexes > CUL3-BTB E3 ubiquitin ligase complexes > BTB/POZ substrate adaptor activities > substate adaptor (BT)
Identifier: 19.2.2.8.2.2.4
Parent bin: Protein homeostasis > ubiquitin-proteasome system > ubiquitin-fold protein conjugation > Cullin-based ubiquitylation complexes > CUL3-BTB E3 ubiquitin ligase complexes > BTB/POZ substrate adaptor activities
